Pathway: Mycolic acid biosynthesis - Thermoleophilum album
KEGG pathway talu00074
Organism: Thermoleophilum album (Prokaryotes > Bacteria > Actinomycetota > Thermoleophilum)
The steps and any description are KEGG's general ones. This genome's genes are matched to them by orthology.
Class: Metabolism > Lipid metabolism

Reactions:
- Acetyl-CoA => Malonyl-CoA. ATP + Acetyl-CoA + HCO3- <=> ADP + Orthophosphate + Malonyl-CoA (R00742, EC 6.4.1.2). Catalysed by acetyl-CoA/propionyl-CoA/long-chain acyl-CoA carboxylase, biotin carboxylase, biotin carboxyl carrier protein: accC (JDY09_09120).
- Malonyl-CoA + Acyl-carrier protein => Malonyl-[acyl-carrier protein]. Malonyl-CoA + Acyl-carrier protein <=> CoA + Malonyl-[acyl-carrier protein] (R01626, EC 2.3.1.39). Catalysed by [acyl-carrier-protein] S-malonyltransferase: JDY09_07830.
- Long-chain trans-2-enoyl-[acyl-carrier protein] => Long-chain acyl-[acyl-carrier protein]. Long-chain acyl-[acyl-carrier protein] + NAD+ <=> Long-chain trans-2-enoyl-[acyl-carrier protein] + NADH + H+ (R13261, EC 1.3.1.118). Catalysed by meromycolic acid enoyl-[acyl-carrier protein] reductase: fabI (JDY09_07805), fabI (JDY09_09230).
- Very-long-chain trans-2-enoyl-[acyl-carrier protein] => Very-long-chain acyl-[acyl-carrier protein]. Very-long-chain acyl-[acyl-carrier protein] + NAD+ <=> Very-long-chain trans-2-enoyl-[acyl-carrier protein] + NADH + H+ (R13265, EC 1.3.1.118). Catalysed by meromycolic acid enoyl-[acyl-carrier protein] reductase: fabI.
- Ultra-long-chain mono-unsaturated trans-2-enoyl-[acyl-carrier protein] => Ultra-long-chain mono-unsaturated acyl-[acyl-carrier protein]. Ultra-long-chain mono-unsaturated acyl-[acyl-carrier protein] + NAD+ <=> Ultra-long-chain mono-unsaturated trans-2-enoyl-[acyl-carrier protein] + NADH + H+ (R13269, EC 1.3.1.118). Catalysed by meromycolic acid enoyl-[acyl-carrier protein] reductase: fabI.
- Ultra-long-chain di-unsaturated trans-2-enoyl-[acyl-carrier protein] => Ultra-long-chain di-unsaturated acyl-[acyl-carrier protein]. Ultra-long-chain di-unsaturated acyl-[acyl-carrier protein] + NAD+ <=> Ultra-long-chain di-unsaturated trans-2-enoyl-[acyl-carrier protein] + NADH + H+ (R13273, EC 1.3.1.118). Catalysed by meromycolic acid enoyl-[acyl-carrier protein] reductase: fabI.
- Very-long-chain acyl-CoA => Very-long-chain alpha-carboxyacyl-CoA. ATP + Very-long-chain acyl-CoA + HCO3- <=> ADP + Orthophosphate + Very-long-chain alpha-carboxyacyl-CoA (R13256, EC 6.4.1.-). Catalysed by acetyl-CoA/propionyl-CoA/long-chain acyl-CoA carboxylase, biotin carboxylase, biotin carboxyl carrier protein: accC.
- Apo-[acyl-carrier protein] => Acyl-carrier protein. CoA + Apo-[acyl-carrier protein] <=> Adenosine 3',5'-bisphosphate + Acyl-carrier protein (R01625, EC 2.7.8.7). Catalysed by holo-[acyl-carrier protein] synthase: acpS (JDY09_06800).

Other genes on the map:
- acpP (JDY09_04005): acyl carrier protein [K02078]
- JDY09_07815: acyl carrier protein [K02078]
